CMP-3-deoxy-D-manno-octulosonate biosynthesis in Sulfurovum indicum

Class: Nucleotide-sugar biosynthesis. Proteins placed by automatic annotation (unreviewed entries).

Sub-pathway: CMP-3-deoxy-D-manno-octulosonate from 3-deoxy-D-manno-octulosonate and CTP
Step 1 of 1: 3-deoxy-manno-octulosonate cytidylyltransferase (EC 2.7.7.38). Genes: kdsB (IMZ28_03555, A0A7M1S5D0)
  3-deoxy-alpha-D-manno-oct-2-ulosonate + CTP = CMP-3-deoxy-beta-D-manno-octulosonate + diphosphate [RHEA:23448]
